Plant polysaccharide degradation in Lactobacillus acidipiscis ACA DC 1533
Subsystem of AGORA2 Lactobacillus acidipiscis ACA DC 1533, a genome-scale metabolic model of Lactobacillus acidipiscis ACA DC 1533, version 2.01. It holds 4 reactions and 7 genes.
Reactions are grouped by the subsystem they have in other AGORA2 strains.

1. a-galactosidase (melibiose), EC 3.2.1.22
   Water + Melibiose => D-Galactose + D-glucose  (cytoplasm)
   Genes: Lacidipiscis_RS10520

2. a-galactosidase (stachyose), EC 3.2.1.22
   Water + Stachyose <=> D-Galactose + Raffinose  (cytoplasm)
   Genes: Lacidipiscis_RS10520

3. Raffinose galactohydrolase, EC 3.2.1.22
   Water + Raffinose => D-Galactose + Sucrose  (cytoplasm)
   Genes: Lacidipiscis_RS10520

4. sucrose hydrolyzing enzyme, EC 3.2.1.26
   Water + Sucrose => D-Fructose + D-glucose  (cytoplasm)
   Genes: Lacidipiscis_RS03670 or Lacidipiscis_RS12985 or Lacidipiscis_RS12990 or Lacidipiscis_RS00420 or Lacidipiscis_RS04570 or Lacidipiscis_RS04485